Organism: Elusimicrobium minutum Pei191, genome GCF_000020145.1 (Other_Bacteria); 4 of 12 orthologous groups of one pathway present.

- MenH, 2-succinyl-6-hydroxy-2,4-cyclohexadiene-1-carboxylate synthase (COG0596; EC 4.2.99.20): EMIN_RS04005 (WP_012414945.1, 247 aa)
  5-enolpyruvoyl-6-hydroxy-2-succinyl-cyclohex-3-ene-1-carboxylate = (1R,6R)-6-hydroxy-2-succinyl-cyclohexa-2,4-diene-1-carboxylate + pyruvate
- MenE/FadK, O-succinylbenzoic acid-CoA ligase (COG0318; EC 6.2.1.26): EMIN_RS05175 (WP_012415180.1, 1133 aa), EMIN_RS06295 (WP_012415402.1, 533 aa)
  2-succinylbenzoate + ATP + CoA = 2-succinylbenzoyl-CoA + AMP + diphosphate
- FadM, 1,4-dihydroxy-2-naphthoyl-CoA hydrolase (COG0824; EC 3.1.2.28): EMIN_RS07365 (WP_012415607.1, 129 aa)
  1,4-dihydroxy-2-naphthoyl-CoA + H2O = 1,4-dihydroxy-2-naphthoate + CoA + H(+)
- Add, 6-amino-6-deoxyfutalosine deaminase (COG1816; EC 3.5.4.40): EMIN_RS05920 (WP_012415329.1, 402 aa)
  6-amino-6-deoxyfutalosine + H2O + H(+) = futalosine + NH4(+)
Not found in this genome: MenF (COG1169), MenD (COG1165), MenC (COG1441), MenB (COG0447), MenA (COG1575), MqnA (COG1427), MtnN (COG0775), MqnD (COG2107)

Pathway or system: Menaquinone biosynthesis.
